A KEGG organism pathway
Organism: Pigmentiphaga aceris (Prokaryotes > Bacteria > Betaproteobacteria > Pigmentiphaga)
The steps and any description are KEGG's general ones. This genome's genes are matched to them by orthology.

[Reaction sequence 1]
Step 1: Acetyl-CoA <=> Acetyl phosphate. Acetyl-CoA + Orthophosphate <=> CoA + Acetyl phosphate (R00230, EC 2.3.1.8). Catalysed by phosphate acetyltransferase: FXN63_07855.
Step 2: Acetyl phosphate <=> Acetate. ATP + Acetate <=> ADP + Acetyl phosphate (R00315, EC 2.7.2.1). Catalysed by acetate kinase: FXN63_07860.

[Further reactions]
Taurine => 5-L-Glutamyl-taurine. (5-L-Glutamyl)-peptide + Taurine <=> Peptide + 5-L-Glutamyl-taurine (R01687, EC 2.3.2.2). Catalysed by gamma-glutamyltranspeptidase / glutathione hydrolase: ggt (FXN63_00410), FXN63_19575, FXN63_07885, ggt (FXN63_08280), FXN63_23630.

This pathway is Taurine and hypotaurine metabolism - Pigmentiphaga aceris.
KEGG pathway pacr00430
Class: Metabolism > Metabolism of other amino acids

[Modules complete in this genome]
Phosphate acetyltransferase-acetate kinase pathway, acetyl-CoA => acetate (M00579)
